Pathway: Protein processing in endoplasmic reticulum - Macaca mulatta (rhesus monkey)
KEGG pathway mcc04141
Organism: Macaca mulatta (rhesus monkey) (Eukaryotes > Animals > Mammals > Primates)
Derived from the reference map by orthology, which does not show that the pathway is active here.
Class: Genetic Information Processing > Folding, sorting and degradation

The endoplasmic reticulum (ER) is a subcellular organelle where proteins are folded with the help of lumenal chaperones. Newly synthesized peptides enter the ER via the sec61 pore and are glycosylated. Correctly folded proteins are packaged into transport vesicles that shuttle them to the Golgi complex. Misfolded proteins are retained within the ER lumen in complex with molecular chaperones. Proteins that are terminally misfolded bind to BiP and are directed toward degradation through the proteasome in a process called ER-associated degradation (ERAD). Accumulation of misfolded proteins in the ER causes ER stress and activates a signaling pathway called the unfolded protein response (UPR). In certain severe situations, however, the protective mechanisms activated by the UPR are not sufficient to restore normal ER function and cells die by apoptosis.

[Interactions and regulation (reference wiring, genes placed by orthology)]
SEC13/SEC31A/SEC31B binds SEC23B group (SEC23B, SEC23A, SEC24B, SEC24D, SEC24A, SEC24C) and SAR1B/SAR1A.
PREB activates SAR1B/SAR1A.
ERO1A/ERO1B activates P4HB group (P4HB, PDIA4, PDIA6, ERP29, TXNDC5, 720396 [ERP29]).
BCAP31 binds the complex of SSR1 group (SSR1, SSR2, SSR3, SSR4) + SEC61A2 group (SEC61A2, SEC61A1, SEC61B, SEC61G).
SVIP inhibits UBXN4 group (UBXN4, UBXN1, UBXN2A, UBXN6, UBXN8, NSFL1C) and NPLOC4.
SVIP binds VCP.
UBXN4 group binds VCP.
NPLOC4 binds VCP and UFD1.
EIF2AK3 phosphorylates EIF2S1.
EIF2AK3 activates NFE2L2.
EIF2S1 activates ATF4.
ATF4 activates DDIT3 and PPP1R15A.
PPP1R15A inhibits EIF2S1 by dephosphorylation.
DDIT3 inhibits BCL2.
NFE2L2 activates DDIT3.
WFS1 inhibits ATF6/ATF6B.
ATF6/ATF6B activates DDIT3.
ERN1 activates TRAF2 and XBP1.
TRAF2 activates MAP3K5.
MAP3K5 activates MAP2K7.
MAP2K7 activates MAPK10/MAPK8/MAPK9.
XBP1 activates DDIT3.
BCL2 inhibits BAX/BAK1/114675515 [BAK].
BAX/BAK1/114675515 [BAK] activates CAPN1/CAPN2.
CAPN1/CAPN2 activates CASP12.

[Genes]
SKP1 (100423634): S-phase kinase-associated protein 1 [K03094]
DNAJC5G (100426528): dnaJ homolog subfamily C member 5G isoform X2 [K09525]
SEC61A2 (100427731): protein transport protein Sec61 subunit alpha isoform 2 [K10956]
TMEM258 (100689487): transmembrane protein 258 [K26502]
114669856: heat shock 70 kDa protein 1 [K03283]
114672113: protein disulfide-isomerase A3 [K08056; EC 5.3.4.1]
114674839: ataxin-3-like protein [K11863; EC 3.4.22.-]
114675515: bcl-2 homologous antagonist/killer-like [K14021]
SEC31A (693687): protein transport protein Sec31A isoform X18 [K14005]
YOD1 (693769): ubiquitin thioesterase OTU1 [K13719; EC 3.1.2.-]
SSR1 (693818): translocon-associated protein subunit alpha precursor [K13249]
TRAM1 (693963): translocating chain-associated membrane protein 1 [K14010]
SEL1L2 (694419): protein sel-1 homolog 2 isoform X1 [K14026]
UBE2D2 (694667): ubiquitin-conjugating enzyme E2 D2 isoform X1 [K06689; EC 2.3.2.23]
SELENOS (694752): selenoprotein S isoform 1 [K14025]
DNAJC5 (694810): dnaJ homolog subfamily C member 5 [K09525]
TXNDC5 (695213): thioredoxin domain-containing protein 5 [K13984; EC 5.3.4.1]
DNAJC3 (695757): dnaJ homolog subfamily C member 3 precursor [K09523]
UBXN8 (695825): UBX domain-containing protein 8 isoform X1 [K24351]
MBTPS2 (696540): membrane-bound transcription factor site-2 protease [K07765; EC 3.4.24.85]
BCAP31 (696663): B-cell receptor-associated protein 31 isoform X1 [K14009]
SEC62 (696989): translocation protein SEC62 [K12275]
STUB1 (697105): E3 ubiquitin-protein ligase CHIP [K09561; EC 2.3.2.27]
SEC24B (697241): protein transport protein Sec24B isoform X1 [K14007]
SSR4 (697266): translocon-associated protein subunit delta isoform X1 [K04571]
OSTC (697283): oligosaccharyltransferase complex subunit OSTC isoform X1 [K26501]
SEC13 (697339): protein SEC13 homolog [K14004]
LMAN1 (697449): protein ERGIC-53 precursor [K10080]
UGGT2 (697784): UDP-glucose:glycoprotein glucosyltransferase 2 isoform X1 [K11718; EC 2.4.1.-]
RRBP1 (698019): ribosome-binding protein 1 isoform X1 [K14000]
SEC23B (698440): protein transport protein Sec23B [K14006]
SEC23A (698500): protein transport protein Sec23A [K14006]
VCP (698707): transitional endoplasmic reticulum ATPase isoform X1 [K13525]
SEC63 (698863): translocation protein SEC63 homolog [K09540]
DERL3 (699316): derlin-3 isoform X1 [K13989]
DNAJB11 (699482): dnaJ homolog subfamily B member 11 [K09517]
HSP90B1 (699568): endoplasmin precursor [K09487]
EIF2AK3 (699575): eukaryotic translation initiation factor 2-alpha kinase 3 isoform X1 [K08860; EC 2.7.11.1]
MAPK10 (699736): mitogen-activated protein kinase 10 isoform 1 [K04440; EC 2.7.11.24]
HSPBP1 (699908): hsp70-binding protein 1 isoform X1 [K09562]
AMFR (699972): E3 ubiquitin-protein ligase AMFR isoform X2 [K10636; EC 2.3.2.36]
PREB (700408): prolactin regulatory element-binding protein [K14003]
UGGT1 (700462): UDP-glucose:glycoprotein glucosyltransferase 1 isoform X1 [K11718; EC 2.4.1.-]
UBE2J2 (700798): ubiquitin-conjugating enzyme E2 J2 isoform X1 [K04554; EC 2.3.2.23]
SVIP (700825): small VCP/p97-interacting protein [K14014]
NGLY1 (700842): peptide-N(4)-(N-acetyl-beta- glucosaminyl)asparagine amidase isoform X1 [K01456; EC 3.5.1.52]
UBE2J1 (701100): ubiquitin-conjugating enzyme E2 J1 isoform X1 [K10578; EC 2.3.2.23]
TUSC3 (701123): tumor suppressor candidate 3 precursor [K19478]
UBE2D1 (701491): ubiquitin-conjugating enzyme E2 D1 [K06689; EC 2.3.2.23]
BAG1 (702101): BAG family molecular chaperone regulator 1 isoform X1 [K09555]
HSP90AB1 (702293): heat shock protein HSP 90-beta [K04079]
DNAJC5B (702408): dnaJ homolog subfamily C member 5B [K09525]
CKAP4 (702779): cytoskeleton-associated protein 4 [K13999]
DNAJB2 (702936): dnaJ homolog subfamily B member 2 [K09508]
CAPN2 (703047): calpain-2 catalytic subunit [K03853; EC 3.4.22.53]
EDEM1 (703085): ER degradation-enhancing alpha-mannosidase-like protein 1 [K10084]
HSPA5 (703193): 78 kDa glucose-regulated protein precursor [K09490; EC 5.6.1.10]
HERPUD1 (703210): homocysteine-responsive endoplasmic reticulum-resident ubiquitin-like domain member 1 protein isoform X1 [K14027]
STT3B (703434): dolichyl-diphosphooligosaccharide--protein glycosyltransferase subunit STT3B isoform X1 [K07151; EC 2.4.99.18]
DNAJA1 (703765): dnaJ homolog subfamily A member 1 [K09502]
DERL1 (703803): derlin-1 [K11519]
ATF4 (703965): cyclic AMP-dependent transcription factor ATF-4 [K04374]
TRAM1L1 (704134): translocating chain-associated membrane protein 1-like 1 [K14010]
DNAJC1 (704151): dnaJ homolog subfamily C member 1 precursor [K09521]
CANX (704794): calnexin isoform X2 [K08054]
RPN1 (705437): dolichyl-diphosphooligosaccharide--protein glycosyltransferase subunit 1 precursor [K12666]
DNAJC10 (705787): dnaJ homolog subfamily C member 10 [K09530; EC 1.8.4.-]
DDOST (706148): dolichyl-diphosphooligosaccharide--protein glycosyltransferase 48 kDa subunit [K12670]
EDEM2 (706150): ER degradation-enhancing alpha-mannosidase-like protein 2 precursor [K10085]
SSR3 (706518): translocon-associated protein subunit gamma [K13251]
BAK1 (706534): bcl-2 homologous antagonist/killer [K14021]
PDIA6 (706781): protein disulfide-isomerase A6 precursor [K09584; EC 5.3.4.1]
MAN1B1 (706918): endoplasmic reticulum mannosyl-oligosaccharide 1,2-alpha-mannosidase [K23741; EC 3.2.1.209]
BCL2 (707407): apoptosis regulator Bcl-2 [K02161]
SEC24D (707521): protein transport protein Sec24D isoform X1 [K14007]
NFE2L2 (707606): nuclear factor erythroid 2-related factor 2 [K05638]
HYOU1 (707715): hypoxia up-regulated protein 1 isoform X1 [K09486]
UBE2D4 (707831): ubiquitin-conjugating enzyme E2 D4 isoform X3 [K06689; EC 2.3.2.23]
PLAA (707876): phospholipase A-2-activating protein [K14018]
UBQLN2 (707967): ubiquilin-2 [K04523]
HSPA8 (707989): heat shock cognate 71 kDa protein [K03283]
ERO1A (708329): ERO1-like protein alpha precursor [K10950; EC 1.8.4.-]
TRAF2 (708391): TNF receptor-associated factor 2 [K03173; EC 2.3.2.27]
HSP90AA1 (708431): heat shock protein 90kDa alpha (cytosolic), class A member 1 [K04079]
SEL1L (708651): protein sel-1 homolog 1 [K14026]
MOGS (708913): mannosyl-oligosaccharide glucosidase [K01228; EC 3.2.1.106]
RPN2 (708971): dolichyl-diphosphooligosaccharide--protein glycosyltransferase subunit 2 isoform X1 [K12667]
709412: LOW QUALITY PROTEIN: heat shock cognate 71 kDa protein-like [K03283]
LMAN1L (709457): protein ERGIC-53-like isoform X1 [K10081]
PDIA4 (709716): protein disulfide-isomerase A4 [K09582; EC 5.3.4.1]
SEC61A1 (709787): protein transport protein Sec61 subunit alpha isoform 1 [K10956]
MAP2K7 (710077): dual specificity mitogen-activated protein kinase kinase 7 isoform X1 [K04431; EC 2.7.12.2]
MAGT1 (710098): magnesium transporter protein 1 [K19478]
HSPA4L (710143): heat shock 70 kDa protein 4L isoform X1 [K09485]
EIF2S1 (710150): eukaryotic translation initiation factor 2 subunit 1 [K03237]
RBX1 (710252): E3 ubiquitin-protein ligase RBX1 [K03868; EC 2.3.2.32]
SEC31B (710333): protein transport protein Sec31B isoform X1 [K14005]
CUL1 (710581): cullin-1 [K03347]
CRYAB (710747): alpha-crystallin B chain [K09542]
UBE2D3 (710772): ubiquitin-conjugating enzyme E2 D3 [K06689; EC 2.3.2.23]
UBE2G2 (710862): ubiquitin-conjugating enzyme E2 G2 [K04555; EC 2.3.2.23]
PRKN (710899): E3 ubiquitin-protein ligase parkin isoform X1 [K04556; EC 2.3.2.31]
ERO1B (710912): ERO1-like protein beta isoform X1 [K10976; EC 1.8.4.-]
WFS1 (710948): wolframin [K14020]
PDIA3 (711029): protein disulfide-isomerase A3 precursor [K08056; EC 5.3.4.1]
SEC24A (711109): protein transport protein Sec24A isoform X1 [K14007]
MAPK8 (711115): mitogen-activated protein kinase 8 isoform X1 [K04440; EC 2.7.11.24]
711119: ataxin-3-like protein [K11863; EC 3.4.22.-]
SAR1B (711269): GTP-binding protein SAR1b [K07953; EC 3.6.5.-]
SAR1A (711277): GTP-binding protein SAR1a [K07953; EC 3.6.5.-]
RAD23B (711328): UV excision repair protein RAD23 homolog B [K10839]
MAP3K5 (711382): mitogen-activated protein kinase kinase kinase 5 isoform X1 [K04426; EC 2.7.11.25]
ERP29 (711484): endoplasmic reticulum resident protein 29 precursor [K09586]
MAN1A2 (711548): mannosyl-oligosaccharide 1,2-alpha-mannosidase IB [K01230; EC 3.2.1.113]
UFD1 (711716): ubiquitin fusion degradation protein 1 homolog [K14016]
DAD1 (711840): dolichyl-diphosphooligosaccharide--protein glycosyltransferase subunit DAD1 [K12668]
DERL2 (712051): derlin-2 [K13989]
UBXN4 (712091): UBX domain-containing protein 4 [K24348]
BAG2 (712778): BAG family molecular chaperone regulator 2 [K09556]
UBE4B (713348): ubiquitin conjugation factor E4 B [K10597; EC 2.3.2.27]
UBQLN1 (713525): ubiquilin-1 isoform X1 [K04523]
XBP1 (713863): X-box-binding protein 1 isoform XBP1(U) [K09027]
NPLOC4 (713927): nuclear protein localization protein 4 homolog isoform X1 [K14015]
EDEM3 (714475): ER degradation-enhancing alpha-mannosidase-like protein 3 [K10086]
UBQLN3 (714488): ubiquilin-3 [K04523]
MAN1A1 (714609): mannosyl-oligosaccharide 1,2-alpha-mannosidase IA isoform X1 [K01230; EC 3.2.1.113]
PRKCSH (714650): glucosidase 2 subunit beta isoform X1 [K08288]
SEC24C (714688): protein transport protein Sec24C isoform X1 [K14007]
P4HB (714702): protein disulfide-isomerase [K09580; EC 5.3.4.1]
MBTPS1 (714706): membrane-bound transcription factor site-1 protease [K08653; EC 3.4.21.112]
SIL1 (714762): nucleotide exchange factor SIL1 isoform X1 [K14001]
DDIT3 (714901): DNA damage-inducible transcript 3 protein [K04452]
UBXN6 (715070): UBX domain-containing protein 6 [K14011]
OS9 (715555): protein OS-9 precursor [K10088]
NSFL1C (715743): NSFL1 cofactor p47 [K14012]
MAPK9 (715782): mitogen-activated protein kinase 9 isoform X2 [K04440; EC 2.7.11.24]
MARCHF6 (716330): E3 ubiquitin-protein ligase MARCH6 isoform X1 [K10661; EC 2.3.2.27]
DNAJA2 (716353): dnaJ homolog subfamily A member 2 [K09503]
ERLEC1 (716460): endoplasmic reticulum lectin 1 precursor [K14008]
CAPN1 (716618): calpain-1 catalytic subunit [K01367; EC 3.4.22.52]
HSPA1L (716633): heat shock 70 kDa protein 1-like [K03283]
SYVN1 (716698): E3 ubiquitin-protein ligase synoviolin [K10601; EC 2.3.2.27]
SEC61G (716898): protein transport protein Sec61 subunit gamma [K07342]
CALR (716910): calreticulin precursor [K08057]
ATF6B (717050): cyclic AMP-dependent transcription factor ATF-6 beta isoform X1 [K09049]
STT3A (717056): dolichyl-diphosphooligosaccharide--protein glycosyltransferase subunit STT3A [K07151; EC 2.4.99.18]
RNF5 (717234): E3 ubiquitin-protein ligase RNF5 [K10666; EC 2.3.2.27]
KRTCAP2 (717524): keratinocyte-associated protein 2 [K28202]
ERN1 (717751): serine/threonine-protein kinase/endoribonuclease IRE1 isoform X1 [K08852; EC 2.7.11.1, 3.1.26.-]
SEC61B (717815): protein transport protein Sec61 subunit beta [K09481]
RAD23A (717979): UV excision repair protein RAD23 homolog A isoform X1 [K10839]
UBXN2A (718340): UBX domain-containing protein 2A [K24349]
PPP1R15A (718350): protein phosphatase 1 regulatory subunit 15A isoform X1 [K14019]
RNF185 (718351): E3 ubiquitin-protein ligase RNF185 [K10666; EC 2.3.2.27]
UBXN1 (718643): UBX domain-containing protein 1 isoform X1 [K24348]
GANAB (718672): neutral alpha-glucosidase AB precursor [K05546; EC 3.2.1.207]
DNAJB1 (718890): dnaJ homolog subfamily B member 1 isoform X2 [K09507]
BAX (718948): apoptosis regulator BAX [K02159]
SSR2 (719383): translocon-associated protein subunit beta precursor [K13250]
UBQLN4 (719393): ubiquilin-4 [K04523]
MAN1C1 (719686): mannosyl-oligosaccharide 1,2-alpha-mannosidase IC [K01230; EC 3.2.1.113]
HSPA6 (720001): LOW QUALITY PROTEIN: heat shock 70 kDa protein 6 [K03283]
HSPA1A (720054): heat shock 70 kDa protein 1A [K03283]
ATF6 (720056): cyclic AMP-dependent transcription factor ATF-6 alpha isoform X1 [K09054]
720396: endoplasmic reticulum protein 29 [K09586]
ATXN3 (720515): ataxin-3 isoform X1 [K11863; EC 3.4.22.-]
UBE2G1 (721528): ubiquitin-conjugating enzyme E2 G1 isoform X2 [K10575; EC 2.3.2.23]
DNAJB12 (721891): dnaJ homolog subfamily B member 12 isoform X1 [K09518]
HSPH1 (721956): heat shock protein 105 kDa isoform X1 [K09485]
CRYAA (722370): alpha-crystallin A chain [K09541]
FBXO2 (722738): F-box only protein 2 [K10099]
FBXO6 (722740): F-box only protein 6 [K10100]
LMAN2 (723005): vesicular integral-membrane protein VIP36 isoform X1 [K10082]
CASP12 (724039): caspase-12 [K04741; EC 3.4.22.-]

[Compounds on the reference map, across all species]
Calcium cation; (Glc)3 (GlcNAc)2 (Man)9 (Asn)1; (Glc)1 (GlcNAc)2 (Man)9 (Asn)1; (GlcNAc)2 (Man)9 (Asn)1; (GlcNAc)2 (Man)5 (Asn)1; (GlcNAc)2 (Man)8 (Asn)1

[Related pathways]
N-Glycan biosynthesis; Proteasome; Protein export; Apoptosis; Type II diabetes mellitus; Alzheimer disease; Parkinson disease; Prion disease

[References]
Naidoo N. ER and aging-Protein folding and the ER stress response. Ageing Res Rev 8:150-9 (2009) doi:10.1016/j.arr.2009.03.001
Malhotra JD and Kaufman RJ. The endoplasmic reticulum and the unfolded protein response. Semin Cell Dev Biol 18:716-31 (2007) doi:10.1016/j.semcdb.2007.09.003
Maattanen P et al. Protein quality control in the ER: the recognition of misfolded proteins. Semin Cell Dev Biol 21:500-11 (2010) doi:10.1016/j.semcdb.2010.03.006
Stolz A and Wolf DH. Endoplasmic reticulum associated protein degradation: a chaperone assisted journey to hell. Biochim Biophys Acta 1803:694-705 (2010) doi:10.1016/j.bbamcr.2010.02.005
Dejgaard K et al. Organization of the Sec61 translocon, studied by high resolution native electrophoresis. J Proteome Res 9:1763-71 (2010) doi:10.1021/pr900900x
